# Toluene degradation - Aquincola tertiaricarbonis
KEGG pathway ater00623
Organism: Aquincola tertiaricarbonis (Prokaryotes > Bacteria > Betaproteobacteria > Aquincola)
Genes are placed on KEGG's reference pathway by orthology. The organism may not use every step.
Class: Metabolism > Xenobiotics biodegradation and metabolism

Reactions:
  Benzaldehyde => Benzoate. Benzaldehyde + NAD+ + H2O <=> Benzoate + NADH + H+ (R01419, EC 1.2.1.28). Catalysed by benzaldehyde dehydrogenase (NAD): MW290_24820.
  3-Hydroxybenzaldehyde => 3-Hydroxybenzoate. 3-Hydroxybenzaldehyde + NAD+ + H2O <=> 3-Hydroxybenzoate + NADH + H+ (R07667, EC 1.2.1.28). Catalysed by benzaldehyde dehydrogenase (NAD): MW290_24820.
  4-Cresol => 4-Hydroxybenzaldehyde. 4-Cresol + 4 Oxidized azurin + H2O <=> 4-Hydroxybenzaldehyde + 4 Reduced azurin + 4 H+ (R02675, EC 1.17.9.1). Catalysed by 4-cresol dehydrogenase (hydroxylating) flavoprotein subunit: MW290_15615.
  4-Hydroxybenzaldehyde => 4-Hydroxybenzoate. 4-Hydroxybenzaldehyde + NAD+ + H2O <=> 4-Hydroxybenzoate + NADH + H+ (R01293, EC 1.2.1.28). Catalysed by benzaldehyde dehydrogenase (NAD): MW290_24820.
  3-Methyl-cis,cis-hexadienedioate => 4-Methylmuconolactone. 4-Methylmuconolactone <=> 3-Methyl-cis,cis-hexadienedioate (R05300, EC 5.5.1.1). Catalysed by muconate cycloisomerase: MW290_05510.
  3-Methyl-cis,cis-hexadienedioate <=> 3-Methylmuconolactone (R09229, EC 5.5.1.1). Catalysed by muconate cycloisomerase: MW290_05510.
  2,4-Dimethylphenol => 4-Hydroxy-3-methylbenzaldehyde. 2,4-Dimethylphenol + 4 Oxidized azurin + H2O <=> 4-Hydroxy-3-methylbenzaldehyde + 4 Reduced azurin + 4 H+ (R11194, EC 1.17.9.1). Catalysed by 4-cresol dehydrogenase (hydroxylating) flavoprotein subunit: MW290_15615.
